MapMan bin: Coenzyme metabolism > iron-sulfur cluster assembly machinery > cytosolic CIA system > assembly phase > scaffold protein (NBP35)
Species: Physcomitrium patens
Database: MapMan bin assignment (MapMan store resource 542)
Identifier: 7.11.3.1.2
Parent bin: Coenzyme metabolism > iron-sulfur cluster assembly machinery > cytosolic CIA system > assembly phase

Genes assigned to this bin (1):
- pp3c11_10240v3.1
